EMBL GEMs Lactobacillus kullabergensis Biut2: Sterol Biosynthesis
Organism: Lactobacillus kullabergensis Biut2
6 reactions and 3 genes.
The model file names no subsystems; reactions are grouped by the subsystem or pathway that their identifiers have in BiGG, VMH, KEGG or MetaCyc, so a group may be only a fragment of its pathway.

1. Mevalonate kinase  atp, EC 2.7.1.36
   ATP + R Mevalonate => ADP + H+ + R 5 Phosphomevalonate  (cytosol)
   Genes: WP_045928091.1

2. Phosphomevalonate kinase, EC 2.7.4.2
   ATP + R 5 Phosphomevalonate => ADP + R 5 Diphosphomevalonate  (cytosol)
   Genes: WP_045928093.1

3. Diphosphomevalonate decarboxylase, EC 4.1.1.33
   ATP + R 5 Diphosphomevalonate => ADP + CO2 + Isopentenyl diphosphate + Phosphate  (cytosol)
   Genes: WP_045928092.1

4. Mevalonate kinase  ctp, EC 2.7.1.36
   CTP + R Mevalonate => CDP + H+ + R 5 Phosphomevalonate  (cytosol)
   Genes: WP_045928091.1

5. Mevalonate kinase  gtp, EC 2.7.1.36
   GTP + R Mevalonate => GDP + H+ + R 5 Phosphomevalonate  (cytosol)
   Genes: WP_045928091.1

6. Mevalonate kinase  utp, EC 2.7.1.36
   UTP + R Mevalonate => H+ + UDP + R 5 Phosphomevalonate  (cytosol)
   Genes: WP_045928091.1

Genes: WP_045928092.1, WP_045928091.1, WP_045928093.1